A KEGG organism pathway
Organism: Spirosoma aureum (Prokaryotes > Bacteria > Bacteroidota > Spirosoma)
Derived from the reference map by orthology, which does not show that the pathway is active here.

[Reaction sequence 1]
1) UDP-glucose => UDP-glucuronate. UDP-glucose + H2O + 2 NAD+ <=> UDP-glucuronate + 2 NADH + 2 H+ (R00286, EC 1.1.1.22). Catalysed by UDPglucose 6-dehydrogenase: G8759_08040.
2) UDP-glucuronate <=> UDP-D-galacturonate (R01385, EC 5.1.3.6). Catalysed by UDP-glucuronate 4-epimerase: G8759_29075.

[Reaction sequence 2 (genes listed for only part of it)]
1) myo-Inositol => D-Glucuronate. myo-Inositol + Oxygen <=> D-Glucuronate + H2O (R01184, EC 1.13.99.1). Catalysed by inositol oxygenase: G8759_03945.
2) D-Glucuronate <=> D-Glucuronate 1-phosphate. ATP + D-Glucuronate <=> ADP + D-Glucuronate 1-phosphate (R01476, EC 2.7.1.43). Catalysed by glucuronokinase: G8759_34665.
3) D-Glucuronate 1-phosphate => UDP-glucuronate. Reaction R01381. No gene is listed for this step.

[Further reactions]
- beta-D-Glucuronoside => D-Glucuronate. H2O + beta-D-Glucuronoside <=> D-Glucuronate + Alcohol (R01478, EC 3.2.1.31). Catalysed by beta-glucuronidase: G8759_05740.
- L-Gulonate <=> L-Gulono-1,4-lactone. L-Gulono-1,4-lactone + H2O <=> L-Gulonate (R02933, EC 3.1.1.17). Catalysed by gluconolactonase: G8759_29945, G8759_02420, G8759_07730, G8759_08400, G8759_08745.
- L-Xylulose 5-phosphate => L-Ribulose 5-phosphate. L-Ribulose 5-phosphate <=> L-Xylulose 5-phosphate (R03244, EC 5.1.3.22). Catalysed by L-ribulose-5-phosphate 3-epimerase: G8759_01650.
- L-Ribulose 5-phosphate <=> D-Xylulose 5-phosphate (R05850, EC 5.1.3.4). Catalysed by L-ribulose-5-phosphate 4-epimerase: G8759_04620.
- D-Glucuronolactone <=> D-Glucarate. D-Glucuronolactone + NAD+ + 2 H2O <=> D-Glucarate + NADH + H+ (R02957, EC 1.2.1.3). Catalysed by aldehyde dehydrogenase (NAD+): G8759_16070.
- D-Glucarate <=> 5-Dehydro-4-deoxy-D-glucarate. D-Glucarate <=> 5-Dehydro-4-deoxy-D-glucarate + H2O (R02752, EC 4.2.1.40). Catalysed by glucarate dehydratase: G8759_35200, G8759_08770.
- 2,5-Dioxopentanoate <=> 2-Oxoglutarate. 2,5-Dioxopentanoate + NADP+ + H2O <=> 2-Oxoglutarate + NADPH + H+ (R00264, EC 1.2.1.26, 1.2.1.3). Catalysed by aldehyde dehydrogenase (NAD+): G8759_16070; 2,5-dioxopentanoate dehydrogenase: G8759_16475.
- D-Glucarate <=> 2-Dehydro-3-deoxy-D-glucarate. D-Glucarate <=> 2-Dehydro-3-deoxy-D-glucarate + H2O (R08056, EC 4.2.1.40). Catalysed by glucarate dehydratase: G8759_35200, G8759_08770.
- L-Lyxonate => 2-Dehydro-3-deoxy-L-arabinonate. L-Lyxonate <=> 2-Dehydro-3-deoxy-L-arabinonate + H2O (R12761, EC 4.2.1.176). Catalysed by L-lyxonate dehydratase: G8759_22500.
- 2-Dehydro-3-deoxy-D-xylonate <=> 2,5-Dioxopentanoate. 2-Dehydro-3-deoxy-D-xylonate <=> 2,5-Dioxopentanoate + H2O (R09186, EC 4.2.1.141). Catalysed by 2-dehydro-3-deoxy-D-arabinonate dehydratase: G8759_29120.
- L-Arabinonate <=> 2-Dehydro-3-deoxy-L-arabinonate. L-Arabinonate <=> 2-Dehydro-3-deoxy-L-arabinonate + H2O (R02522, EC 4.2.1.25). Catalysed by L-arabonate dehydrase: G8759_23700.
- 3-Dehydro-L-gulonate => 3-Dehydro-L-gulonate 6-phosphate. 3-Dehydro-L-gulonate + ATP <=> 3-Dehydro-L-gulonate 6-phosphate + ADP (R07127, EC 2.7.1.53). Catalysed by L-xylulokinase: G8759_15235.

Name of this pathway: Ascorbate and aldarate metabolism - Spirosoma aureum
KEGG pathway spib00053
Class: Metabolism > Carbohydrate metabolism

[Modules complete in this genome]
- UDP-GlcA/GalA biosynthesis, UDP-Glc => UDP-GlcA => UDP-GalA (M00999)
